A KEGG organism pathway
Organism: Limosilactobacillus fermentum F-6 (Prokaryotes > Bacteria > Bacilli > Limosilactobacillus)
The steps and any description are KEGG's general ones. This genome's genes are matched to them by orthology.

[Reaction sequence 1]
1) L-Serine => O-Acetyl-L-serine. L-Serine + Acetyl-CoA <=> O-Acetyl-L-serine + CoA (R00586, EC 2.3.1.30). Catalysed by serine O-acetyltransferase: LBFF_0368.
2) O-Acetyl-L-serine + Hydrogen sulfide => L-Cysteine. O-Acetyl-L-serine + Hydrogen sulfide <=> L-Cysteine + Acetate (R00897, EC 2.5.1.47). Catalysed by cysteine synthase: LBFF_0369, LBFF_1067.

[Further reactions]
3'-Phosphoadenylyl sulfate => Adenylyl sulfate. 3'-Phosphoadenylyl sulfate + H2O <=> Adenylyl sulfate + Orthophosphate (R00508, EC 3.1.3.7). Catalysed by bifunctional oligoribonuclease and PAP phosphatase NrnA: LBFF_0535.
O-Succinyl-L-homoserine + Hydrogen sulfide => Succinate + L-Homocysteine. O-Succinyl-L-homoserine + Hydrogen sulfide <=> L-Homocysteine + Succinate (R01288, EC 2.5.1.48). Catalysed by cystathionine gamma-synthase: LBFF_0856.
L-Homoserine => O-Succinyl-L-homoserine. Succinyl-CoA + L-Homoserine <=> CoA + O-Succinyl-L-homoserine (R01777, EC 2.3.1.46). Catalysed by homoserine O-succinyltransferase/O-acetyltransferase: LBFF_0869.

The pathway described above: Sulfur metabolism - Limosilactobacillus fermentum F-6
KEGG pathway lff00920
Class: Metabolism > Energy metabolism

[Modules complete in this genome]
Cysteine biosynthesis, serine => cysteine (M00021)
